S-adenosylmethioninamine biosynthesis in Sporisorium reilianum SRZ2

Class: Amine and polyamine biosynthesis. Proteins placed by automatic annotation (unreviewed entries).

Other members. Genes: sr12300 (E6ZT46)
